MapMan bin: Protein homeostasis > protein quality control > ER Quality Control (ERQC) machinery > BiP chaperone system > ERdj3B-BiP-SDF2 chaperone complex > component SDF2
Species: Eragrostis curvula
Database: MapMan bin assignment (PLAZA 5.0)
Identifier: 19.1.1.2.1.3
Parent bin: Protein homeostasis > protein quality control > ER Quality Control (ERQC) machinery > BiP chaperone system > ERdj3B-BiP-SDF2 chaperone complex

Genes assigned to this bin (2):
- EJB05_08762
- EJB05_48887
